Vegetative structure development

Organism: Prunus avium
Source: Plant Reactome R-PAV-9031670; GO: developmental vegetative growth (GO:0080186)

Inferred computationally, by protein orthology, from the curated rice pathway; names of forms and residue numbers follow that pathway's proteins.

Parent pathway: Growth and developmental processes
Child pathways:
- Root structure development

Participating genes (sub-pathways included) (31): ABI2, ARF11, ARF9, FAS1, GATB, GNA1, IAA16, LBD15, LOC110752794, LOC110752972, LOC110755921, LOC110760757, LOC110763462, LOC110765112, LOC110769293, LOC110772805, LOC110773771, MPK3, ORC3, Pav_sc0000091.1_g760.1.mk, Pav_sc0000174.1_g030.1.mk, Pav_sc0000689.1_g440.1.mk, Pav_sc0000714.1_g020.1.mk, Pav_sc0000908.1_g140.1.mk, Pav_sc0000998.1_g220.1.mk, Pav_sc0001118.1_g030.1.mk, Pav_sc0001242.1_g120.1.mk, Pav_sc0001323.1_g450.1.mk, Pav_sc0004467.1_g010.1.mk, TIR1, XT2